Organism: Utricularia gibba
Source: MapMan bin assignment (PLAZA 5.0)

Genes assigned to this bin (1):
- unitig_578.g15909

MapMan bin: Protein translocation > plasmodesmata intercellular trafficking > regulatory protein (SIEL)
Identifier: 23.6.1
Parent bin: Protein translocation > plasmodesmata intercellular trafficking
